Tetrahydrofolate interconversion in Waddlia chondrophila WSU 86-1044

Class: One-carbon metabolism. Proteins placed by automatic annotation (unreviewed entries).

Member: glycine hydroxymethyltransferase (EC 2.1.2.1). Genes: glyA (wcw_1457, D6YRW1)
  (6R)-5,10-methylene-5,6,7,8-tetrahydrofolate + glycine + H2O = (6S)-5,6,7,8-tetrahydrofolate + L-serine [RHEA:15481]
Member: methenyltetrahydrofolate cyclohydrolase (EC 3.5.4.9); methylenetetrahydrofolate dehydrogenase (NADP(+)) (EC 1.5.1.5). Genes: folD (wcw_1173, D6YWL9)
  (6R)-5,10-methenyltetrahydrofolate + H2O = (6R)-10-formyltetrahydrofolate + H(+) [RHEA:23700]
  (6R)-5,10-methylene-5,6,7,8-tetrahydrofolate + NADP(+) = (6R)-5,10-methenyltetrahydrofolate + NADPH [RHEA:22812]
